Fatty acid degradation - Eptesicus fuscus (big brown bat)
KEGG pathway efus00071
Organism: Eptesicus fuscus (big brown bat) (Eukaryotes > Animals > Mammals > Chiroptera)
The steps and any description are KEGG's general ones. This genome's genes are matched to them by orthology.
Class: Metabolism > Lipid metabolism

beta-Oxidation (module M00087, complete in this genome):
1) Palmitoyl-CoA => trans-Hexadec-2-enoyl-CoA. Palmitoyl-CoA + FAD <=> trans-Hexadec-2-enoyl-CoA + FADH2 (R01279, EC 1.3.3.6, 1.3.8.7, 1.3.8.8, 1.3.8.9). Catalysed by acyl-CoA oxidase: ACOX3 (103294557), ACOX1 (103298273); acyl-CoA dehydrogenase: ACADM (103284133); long-chain-acyl-CoA dehydrogenase: ACADL (103289347); very long chain acyl-CoA dehydrogenase: ACADVL (103296934).
2) trans-Hexadec-2-enoyl-CoA <=> (S)-3-Hydroxyhexadecanoyl-CoA. (S)-3-Hydroxyhexadecanoyl-CoA <=> trans-Hexadec-2-enoyl-CoA + H2O (R04738, EC 4.2.1.17). Catalysed by enoyl-CoA hydratase: ECHS1 (103288608); enoyl-CoA hydratase / 3-hydroxyacyl-CoA dehydrogenase / 3,2-trans-enoyl-CoA isomerase: EHHADH (103300660); enoyl-CoA hydratase / long-chain 3-hydroxyacyl-CoA dehydrogenase: HADHA (103305542).
3) (S)-3-Hydroxyhexadecanoyl-CoA <=> 3-Oxopalmitoyl-CoA. (S)-3-Hydroxyhexadecanoyl-CoA + NAD+ <=> 3-Oxopalmitoyl-CoA + NADH + H+ (R04737, EC 1.1.1.211, 1.1.1.35). Catalysed by 3-hydroxyacyl-CoA dehydrogenase: HADH (103293874); enoyl-CoA hydratase / 3-hydroxyacyl-CoA dehydrogenase / 3,2-trans-enoyl-CoA isomerase: EHHADH; enoyl-CoA hydratase / long-chain 3-hydroxyacyl-CoA dehydrogenase: HADHA.
4) 3-Oxopalmitoyl-CoA <=> Tetradecanoyl-CoA + Acetyl-CoA. Tetradecanoyl-CoA + Acetyl-CoA <=> CoA + 3-Oxopalmitoyl-CoA (R03991, EC 2.3.1.16). Catalysed by acetyl-CoA acyltransferase 2: ACAA2 (103292168); acetyl-CoA acyltransferase: HADHB (103305541); acetyl-CoA acyltransferase 1: ACAA1 (103298172).
5) Tetradecanoyl-CoA => trans-Tetradec-2-enoyl-CoA. Tetradecanoyl-CoA + FAD <=> trans-Tetradec-2-enoyl-CoA + FADH2 (R03990, EC 1.3.3.6, 1.3.8.7, 1.3.8.8, 1.3.8.9). Catalysed by acyl-CoA oxidase: ACOX3, ACOX1; acyl-CoA dehydrogenase: ACADM; long-chain-acyl-CoA dehydrogenase: ACADL; very long chain acyl-CoA dehydrogenase: ACADVL.
6) trans-Tetradec-2-enoyl-CoA <=> (S)-3-Hydroxytetradecanoyl-CoA. (S)-3-Hydroxytetradecanoyl-CoA <=> trans-Tetradec-2-enoyl-CoA + H2O (R04740, EC 4.2.1.17). Catalysed by enoyl-CoA hydratase: ECHS1; enoyl-CoA hydratase / 3-hydroxyacyl-CoA dehydrogenase / 3,2-trans-enoyl-CoA isomerase: EHHADH; enoyl-CoA hydratase / long-chain 3-hydroxyacyl-CoA dehydrogenase: HADHA.
7) (S)-3-Hydroxytetradecanoyl-CoA <=> 3-Oxotetradecanoyl-CoA. (S)-3-Hydroxytetradecanoyl-CoA + NAD+ <=> 3-Oxotetradecanoyl-CoA + NADH (R04739, EC 1.1.1.211, 1.1.1.35). Catalysed by 3-hydroxyacyl-CoA dehydrogenase: HADH; enoyl-CoA hydratase / 3-hydroxyacyl-CoA dehydrogenase / 3,2-trans-enoyl-CoA isomerase: EHHADH; enoyl-CoA hydratase / long-chain 3-hydroxyacyl-CoA dehydrogenase: HADHA.
8) 3-Oxotetradecanoyl-CoA <=> Lauroyl-CoA + Acetyl-CoA. Lauroyl-CoA + Acetyl-CoA <=> CoA + 3-Oxotetradecanoyl-CoA (R03858, EC 2.3.1.16). Catalysed by acetyl-CoA acyltransferase 2: ACAA2; acetyl-CoA acyltransferase: HADHB; acetyl-CoA acyltransferase 1: ACAA1.
9) Lauroyl-CoA => 2-trans-Dodecenoyl-CoA. Lauroyl-CoA + FAD <=> 2-trans-Dodecenoyl-CoA + FADH2 (R03857, EC 1.3.3.6, 1.3.8.7, 1.3.8.8). Catalysed by acyl-CoA oxidase: ACOX3, ACOX1; acyl-CoA dehydrogenase: ACADM; long-chain-acyl-CoA dehydrogenase: ACADL.
10) 2-trans-Dodecenoyl-CoA <=> (S)-3-Hydroxydodecanoyl-CoA. (S)-3-Hydroxydodecanoyl-CoA <=> 2-trans-Dodecenoyl-CoA + H2O (R04170, EC 4.2.1.17). Catalysed by enoyl-CoA hydratase: ECHS1; enoyl-CoA hydratase / 3-hydroxyacyl-CoA dehydrogenase / 3,2-trans-enoyl-CoA isomerase: EHHADH; enoyl-CoA hydratase / long-chain 3-hydroxyacyl-CoA dehydrogenase: HADHA.
11) (S)-3-Hydroxydodecanoyl-CoA <=> 3-Oxododecanoyl-CoA. (S)-3-Hydroxydodecanoyl-CoA + NAD+ <=> 3-Oxododecanoyl-CoA + NADH + H+ (R04741, EC 1.1.1.211, 1.1.1.35). Catalysed by 3-hydroxyacyl-CoA dehydrogenase: HADH; enoyl-CoA hydratase / 3-hydroxyacyl-CoA dehydrogenase / 3,2-trans-enoyl-CoA isomerase: EHHADH; enoyl-CoA hydratase / long-chain 3-hydroxyacyl-CoA dehydrogenase: HADHA.
12) 3-Oxododecanoyl-CoA <=> Decanoyl-CoA + Acetyl-CoA. Decanoyl-CoA + Acetyl-CoA <=> CoA + 3-Oxododecanoyl-CoA (R04742, EC 2.3.1.16). Catalysed by acetyl-CoA acyltransferase 2: ACAA2; acetyl-CoA acyltransferase: HADHB; acetyl-CoA acyltransferase 1: ACAA1.
13) Decanoyl-CoA => trans-Dec-2-enoyl-CoA. Decanoyl-CoA + FAD <=> trans-Dec-2-enoyl-CoA + FADH2 (R04754, EC 1.3.3.6, 1.3.8.7, 1.3.8.8). Catalysed by acyl-CoA oxidase: ACOX3, ACOX1; acyl-CoA dehydrogenase: ACADM; long-chain-acyl-CoA dehydrogenase: ACADL.
14) trans-Dec-2-enoyl-CoA <=> (S)-Hydroxydecanoyl-CoA. (S)-Hydroxydecanoyl-CoA <=> trans-Dec-2-enoyl-CoA + H2O (R04744, EC 4.2.1.17). Catalysed by enoyl-CoA hydratase: ECHS1; enoyl-CoA hydratase / 3-hydroxyacyl-CoA dehydrogenase / 3,2-trans-enoyl-CoA isomerase: EHHADH; enoyl-CoA hydratase / long-chain 3-hydroxyacyl-CoA dehydrogenase: HADHA.
15) (S)-Hydroxydecanoyl-CoA <=> 3-Oxodecanoyl-CoA. (S)-Hydroxydecanoyl-CoA + NAD+ <=> 3-Oxodecanoyl-CoA + NADH + H+ (R04743, EC 1.1.1.211, 1.1.1.35). Catalysed by 3-hydroxyacyl-CoA dehydrogenase: HADH; enoyl-CoA hydratase / 3-hydroxyacyl-CoA dehydrogenase / 3,2-trans-enoyl-CoA isomerase: EHHADH; enoyl-CoA hydratase / long-chain 3-hydroxyacyl-CoA dehydrogenase: HADHA.
16) 3-Oxodecanoyl-CoA <=> Octanoyl-CoA + Acetyl-CoA. Octanoyl-CoA + Acetyl-CoA <=> CoA + 3-Oxodecanoyl-CoA (R03778, EC 2.3.1.16). Catalysed by acetyl-CoA acyltransferase 2: ACAA2; acetyl-CoA acyltransferase: HADHB; acetyl-CoA acyltransferase 1: ACAA1.
17) Octanoyl-CoA => trans-Oct-2-enoyl-CoA. Octanoyl-CoA + FAD <=> trans-Oct-2-enoyl-CoA + FADH2 (R03777, EC 1.3.3.6, 1.3.8.7, 1.3.8.8). Catalysed by acyl-CoA oxidase: ACOX3, ACOX1; acyl-CoA dehydrogenase: ACADM; long-chain-acyl-CoA dehydrogenase: ACADL.
18) trans-Oct-2-enoyl-CoA <=> (S)-3-Hydroxyoctanoyl-CoA. (S)-3-Hydroxyoctanoyl-CoA <=> trans-Oct-2-enoyl-CoA + H2O (R04746, EC 4.2.1.17). Catalysed by enoyl-CoA hydratase: ECHS1; enoyl-CoA hydratase / 3-hydroxyacyl-CoA dehydrogenase / 3,2-trans-enoyl-CoA isomerase: EHHADH; enoyl-CoA hydratase / long-chain 3-hydroxyacyl-CoA dehydrogenase: HADHA.
19) (S)-3-Hydroxyoctanoyl-CoA <=> 3-Oxooctanoyl-CoA. (S)-3-Hydroxyoctanoyl-CoA + NAD+ <=> 3-Oxooctanoyl-CoA + NADH + H+ (R04745, EC 1.1.1.211, 1.1.1.35). Catalysed by 3-hydroxyacyl-CoA dehydrogenase: HADH; enoyl-CoA hydratase / 3-hydroxyacyl-CoA dehydrogenase / 3,2-trans-enoyl-CoA isomerase: EHHADH; enoyl-CoA hydratase / long-chain 3-hydroxyacyl-CoA dehydrogenase: HADHA.
20) 3-Oxooctanoyl-CoA <=> Hexanoyl-CoA + Acetyl-CoA. Hexanoyl-CoA + Acetyl-CoA <=> CoA + 3-Oxooctanoyl-CoA (R04747, EC 2.3.1.16). Catalysed by acetyl-CoA acyltransferase 2: ACAA2; acetyl-CoA acyltransferase: HADHB; acetyl-CoA acyltransferase 1: ACAA1.
21) Hexanoyl-CoA => trans-Hex-2-enoyl-CoA. Hexanoyl-CoA + FAD <=> trans-Hex-2-enoyl-CoA + FADH2 (R04751, EC 1.3.3.6, 1.3.8.1, 1.3.8.5, 1.3.8.7, 1.3.8.8). Catalysed by acyl-CoA oxidase: ACOX3, ACOX1; butyryl-CoA dehydrogenase: ACADS (103287259); acyl-CoA dehydrogenase: ACADM; long-chain-acyl-CoA dehydrogenase: ACADL; short-chain 2-methylacyl-CoA dehydrogenase: ACADSB (103299334).
22) trans-Hex-2-enoyl-CoA <=> (S)-Hydroxyhexanoyl-CoA. (S)-Hydroxyhexanoyl-CoA <=> trans-Hex-2-enoyl-CoA + H2O (R04749, EC 4.2.1.17). Catalysed by enoyl-CoA hydratase: ECHS1; enoyl-CoA hydratase / 3-hydroxyacyl-CoA dehydrogenase / 3,2-trans-enoyl-CoA isomerase: EHHADH; enoyl-CoA hydratase / long-chain 3-hydroxyacyl-CoA dehydrogenase: HADHA.
23) (S)-Hydroxyhexanoyl-CoA <=> 3-Oxohexanoyl-CoA. (S)-Hydroxyhexanoyl-CoA + NAD+ <=> 3-Oxohexanoyl-CoA + NADH + H+ (R04748, EC 1.1.1.211, 1.1.1.35). Catalysed by 3-hydroxyacyl-CoA dehydrogenase: HADH; enoyl-CoA hydratase / 3-hydroxyacyl-CoA dehydrogenase / 3,2-trans-enoyl-CoA isomerase: EHHADH; enoyl-CoA hydratase / long-chain 3-hydroxyacyl-CoA dehydrogenase: HADHA.
24) 3-Oxohexanoyl-CoA <=> Butanoyl-CoA + Acetyl-CoA. Acetyl-CoA + Butanoyl-CoA <=> CoA + 3-Oxohexanoyl-CoA (R01177, EC 2.3.1.16, 2.3.1.9). Catalysed by acetyl-CoA C-acetyltransferase: ACAT2 (103297930), ACAT1 (103299248); acetyl-CoA acyltransferase 2: ACAA2; acetyl-CoA acyltransferase: HADHB; acetyl-CoA acyltransferase 1: ACAA1.
25) Butanoyl-CoA => Crotonoyl-CoA. Butanoyl-CoA + FAD <=> FADH2 + Crotonoyl-CoA (R01175, EC 1.3.3.6, 1.3.8.1, 1.3.8.7). Catalysed by acyl-CoA oxidase: ACOX3, ACOX1; butyryl-CoA dehydrogenase: ACADS; acyl-CoA dehydrogenase: ACADM; short-chain 2-methylacyl-CoA dehydrogenase: ACADSB.
26) Crotonoyl-CoA <=> (S)-3-Hydroxybutanoyl-CoA. (S)-3-Hydroxybutanoyl-CoA <=> Crotonoyl-CoA + H2O (R03026, EC 4.2.1.17). Catalysed by enoyl-CoA hydratase: ECHS1; enoyl-CoA hydratase / 3-hydroxyacyl-CoA dehydrogenase / 3,2-trans-enoyl-CoA isomerase: EHHADH; enoyl-CoA hydratase / long-chain 3-hydroxyacyl-CoA dehydrogenase: HADHA.
27) (S)-3-Hydroxybutanoyl-CoA <=> Acetoacetyl-CoA. (S)-3-Hydroxybutanoyl-CoA + NAD+ <=> Acetoacetyl-CoA + NADH + H+ (R01975, EC 1.1.1.35). Catalysed by 3-hydroxyacyl-CoA dehydrogenase: HADH; enoyl-CoA hydratase / 3-hydroxyacyl-CoA dehydrogenase / 3,2-trans-enoyl-CoA isomerase: EHHADH.
28) Acetoacetyl-CoA <=> Acetyl-CoA. 2 Acetyl-CoA <=> CoA + Acetoacetyl-CoA (R00238, EC 2.3.1.16, 2.3.1.9). Catalysed by acetyl-CoA C-acetyltransferase: ACAT2, ACAT1; acetyl-CoA acyltransferase 2: ACAA2; acetyl-CoA acyltransferase: HADHB; acetyl-CoA acyltransferase 1: ACAA1.

Further reactions:
Hexadecanoic acid <=> Palmitoyl-CoA. ATP + Hexadecanoic acid + CoA <=> AMP + Palmitoyl-CoA + Diphosphate (R01280, EC 6.2.1.3). Catalysed by long-chain-fatty-acid---CoA ligase: ACSL6 (103286966), ACSL5 (103288565), ACSL3 (103289265), ACSL1 (103295469), 103298023, ACSL4 (103303091); long-chain-fatty-acid---CoA ligase: ACSBG2 (103294379), ACSBG1 (103303833).
L-Palmitoylcarnitine => Palmitoyl-CoA. Palmitoyl-CoA + L-Carnitine <=> CoA + L-Palmitoylcarnitine (R01923, EC 2.3.1.21). Catalysed by carnitine O-palmitoyltransferase 1, liver isoform: CPT1A (103290906); carnitine O-palmitoyltransferase 2: CPT2 (103284008); carnitine O-palmitoyltransferase 1, muscle isoform: CPT1B (103298661); carnitine O-palmitoyltransferase 1, brain isoform: CPT1C (103297764).
Glutaryl-CoA => Crotonoyl-CoA. Glutaryl-CoA + FAD <=> FADH2 + Crotonoyl-CoA + CO2 (R02487, EC 1.3.8.6). Catalysed by glutaryl-CoA dehydrogenase: GCDH (103301008).
cis,cis-3,6-Dodecadienoyl-CoA <=> trans,cis-Lauro-2,6-dienoyl-CoA (R04756, EC 5.3.3.8). Catalysed by enoyl-CoA hydratase / 3-hydroxyacyl-CoA dehydrogenase / 3,2-trans-enoyl-CoA isomerase: EHHADH; Delta3-Delta2-enoyl-CoA isomerase: ECI1 (103290512); Delta3-Delta2-enoyl-CoA isomerase: ECI2 (103298119).
Primary alcohol <=> Aldehyde. Primary alcohol + NAD+ <=> Aldehyde + NADH + H+ (R00623, EC 1.1.1.1). Catalysed by S-(hydroxymethyl)glutathione dehydrogenase / alcohol dehydrogenase: 103287829; alcohol dehydrogenase 1/7: ADH7 (103299801), 103299813, 129151638, 129151639; alcohol dehydrogenase 6: 103287827; alcohol dehydrogenase 4: 103287828, 103287959.
Aldehyde <=> Fatty acid. Aldehyde + NAD+ + H2O <=> Fatty acid + NADH + H+ (R00631, EC 1.2.1.3). Catalysed by aldehyde dehydrogenase (NAD+): ALDH1B1 (103286412), ALDH2 (103287059), ALDH16A1 (103297631), ALDH3A2 (103299400), 129147175; aldehyde dehydrogenase family 9 member A1: ALDH9A1 (103296559); aldehyde dehydrogenase family 7 member A1: ALDH7A1 (103285942).
Fatty acid => omega-Hydroxy fatty acid. Fatty acid + Oxygen + [Reduced NADPH---hemoprotein reductase] <=> omega-Hydroxy fatty acid + [Oxidized NADPH---hemoprotein reductase] + H2O (R01348, EC 1.14.14.80). Catalysed by long-chain fatty acid omega-monooxygenase: 103293873; long-chain fatty acid omega-monooxygenase: 103284218, 129150260.

Modules complete in this genome:
beta-Oxidation, acyl-CoA synthesis (M00086)
beta-Oxidation (M00087)
